# Adenosylcobalamin Salvage from Cobinamide (SMP0645334, PW685679)

Organism: Weissella cibaria KACC 11862
Category: Metabolite Pathway / Metabolic
Propagated by homology from SMP0001898

## Description
Cobinamide is incorporated from the extracellular space through a transport system into the cytosol. Once inside the cytosol, cobinamide interacts with ATP through a cobinamide adenosyl transferase resulting in the release of a triphosphate and an adenosylcobinamide. The latter compound is then phosphorylated through an ATP-dependent cobinamide kinase resulting in the release of ADP, a hydrogen ion and adenosyl-cobinamide phosphate. This last compound then interacts with GTP and a hydrogen ion through a cobinamide-P guanylyltransferase resulting in the release of a pyrophosphate and an adenosylcobinamide-GDP. A dimethylbenzimidazole interacts with a nicotinate D-ribonucleotide through a nicotinate-nucleotide dimethylbenzumidazole phosphoribosyltransferase resulting in the release of a nicotinate, a hydrogen ion and an alpha-ribazole 5' phosphate. The adenosylcobinamide-GDP and the alpha-ribazole 5' phosphate interact together through a cobalamin 5' phosphate synthase resulting in the release of a hydrogen ion, a GMP and Adenosylcobalamin 5'-phosphate. The latter compound then interacts with a water molecule through an adenosylcbalamin 5' phosphate phosphatase resulting in the release of a phosphate and a coenzyme B12. Likewise a cobalamin molecule can interact with ATP through a cobalamin adenosyltransferase resulting in the release of a triphosphate and a coenzyme B12

## Compounds and other labels in the diagram
Adenosine diphosphate; Adenosine triphosphate; adenosylcobalamin 5'-phosphate; Adenosyl cobinamide; Adenosylcobinamide-GDP; Adenosyl cobinamide phosphate; Cobalamin; Cobinamide; coenzyme B12; Cyanocobalamin; Dimethylbenzimidazole; Guanosine triphosphate; Hydrogen Ion; N1-(5-Phospho-a-D-ribosyl)-5,6-dimethylbenzimidazole; nicotinate β-D-ribonucleotide; Nicotinic acid; Phosphate; Pyrophosphate; Triphosphate; Water